L-homocysteine biosynthesis in Salmonirosea aquatica

Class: Amino-acid biosynthesis. Proteins placed by automatic annotation (unreviewed entries).

Sub-pathway: L-homocysteine from S-adenosyl-L-homocysteine
Step 1 of 1: adenosylhomocysteinase (EC 3.13.2.1). Genes: ahcY (GBK04_09345, A0A7C9F362)
  S-adenosyl-L-homocysteine + H2O = L-homocysteine + adenosine [RHEA:21708]
